Target: Acadvl
Organism: Rattus norvegicus (translated from human by orthology)
Identifier: F7FEX1

Regulation collected from pathway and interaction resources:
Prkaca activates Acadvl [PhosphoSite, SIGNOR; PMID 19889959]
Signalling regulators without a cited paper, each activates Acadvl: A6K7B1 [Wang]
Binding partners, no direction known: Acadvl [BioGRID, HPRD; PMID 18227065, 9599005]; Cdh1 [Lit-BM-17, SPIKE; PMID 16212417, 17145710]